Carbohydrate-active enzymes of one genome, by CAZy family (locus or protein name [GenBank protein]).
Glycoside Hydrolases (GH) in 1 proteins; GlycosylTransferases (GT) in 8 proteins; Carbohydrate Esterases (CE) in 2 proteins

GH23 (1): M9402_02050 [URJ30358.1]
GT9 (2): M9402_03180 (WaaF) [URJ30541.1]; M9402_03185 (WaaC) [URJ30542.1]
GT19 (1): M9402_01500 (LpxB) [URJ30869.1]
GT28 (1): M9402_00760 (MurG) [URJ30691.1]
GT30 (1): M9402_03190 (WaaA) [URJ30543.1]
GT51 (1): M9402_00830 (MrcB) [URJ30704.1]
GT119 (2): M9402_01625 (RodA) [URJ30837.1]; M9402_00755 (FtsW) [URJ30690.1]
CE9 (1): M9402_01695 (NagA) [URJ30296.1]
CE11 (1): M9402_00785 (LpxC) [URJ30695.1]

Name of this entry: Candidatus Blochmannia vicinus (nom. nud.) C-028.